Organism: Rhodopirellula europaea 6C. Proteins placed by automatic annotation (unreviewed entries).

Member: molybdopterin molybdotransferase (EC 2.10.1.1). Genes: RE6C_05868 (M2AAA2)
  adenylyl-molybdopterin + molybdate = Mo-molybdopterin + AMP + H(+) [RHEA:35047]
Member: GTP 3',8-cyclase (EC 4.1.99.22). Genes: moaA (RE6C_04512, M2ACP5), moaA (RE6C_03494, M2AF52)
  GTP + AH2 + S-adenosyl-L-methionine = (8S)-3',8-cyclo-7,8-dihydroguanosine 5'-triphosphate + 5'-deoxyadenosine + L-methionine + A + H(+) [RHEA:49576]
Member: cyclic pyranopterin monophosphate synthase (EC 4.6.1.17). Genes: moaC (RE6C_04859, M2ANZ4)
  (8S)-3',8-cyclo-7,8-dihydroguanosine 5'-triphosphate = cyclic pyranopterin phosphate + diphosphate [RHEA:49580]
Other members. Genes: RE6C_05769 (M2A3E3), RE6C_05301 (M2AVA0)

Pathway: molybdopterin biosynthesis (cofactor biosynthesis) in Rhodopirellula europaea 6C.
